Glyoxylate cycle in Actinoplanes italicus

Class: Carbohydrate metabolism. Proteins placed by automatic annotation (unreviewed entries).

Sub-pathway: (S)-malate from isocitrate
Step 2 of 2: malate synthase (EC 2.3.3.9). Genes: CLV67_107206 (A0A2T0KCF1)
  glyoxylate + acetyl-CoA + H2O = (S)-malate + CoA + H(+) [RHEA:18181]
